AREB3 targets
Arabidopsis thaliana, PlantRegMap

Transcription factor gene: AT3G56850
Family: bZIP
Product: ABA-responsive element binding protein 3
Method: promoter scan with the factor's binding motif, no further support

Genes with the motif in their promoter (626):
ABA1, ABCB24, ABCC9, ABCF2, ABCG7, ACO2, ADT5, AGL6, AGO3, AGT2, ALDH5F1, ALDH6B2, ALIS5, ALP, APPR6, AQI, ARLA1C, ASN1, AT1G01830, AT1G03030, AT1G04500, AT1G05120, AT1G05350, AT1G05785, AT1G07030,
AT1G07080, AT1G09470, AT1G09480, AT1G09483, AT1G09520, AT1G11070, AT1G11220, AT1G11230, AT1G12300, AT1G12810, AT1G12990, AT1G15175, AT1G15180, AT1G16290, AT1G16560, AT1G16630, AT1G16650, AT1G16790, AT1G18070, AT1G18310, AT1G18320, AT1G18773, AT1G18830, AT1G18940, AT1G19110,
AT1G19320, AT1G19650, AT1G19680, AT1G20816, AT1G21940, AT1G21950, AT1G22270, AT1G23830, AT1G25275, AT1G27000, AT1G27150, AT1G27350, AT1G27420, AT1G27470, AT1G27480, AT1G30660, AT1G34420, AT1G37007, AT1G43600, AT1G43610, AT1G44790, AT1G49330, AT1G49832, AT1G49952, AT1G50440,
AT1G50730, AT1G52347, AT1G52590, AT1G52600, AT1G53340, AT1G54095, AT1G54840, AT1G54850, AT1G55265, AT1G56710, AT1G59950, AT1G60200, AT1G61065, AT1G62780, AT1G63290, AT1G64050, AT1G67310, AT1G69252, AT1G70650, AT1G75620, AT1G77370, AT1G77480, AT1G78995, AT1G79150, AT2G01275,
AT2G01920, AT2G02160, AT2G02620, AT2G03040, AT2G03740, AT2G04039, AT2G04100, AT2G04810, AT2G05160, AT2G05185, AT2G05430, AT2G06040, AT2G06555, AT2G06908, AT2G09990, AT2G11010, AT2G11773, AT2G12935, AT2G13463, AT2G15950, AT2G15960, AT2G16220, AT2G17500, AT2G18193, AT2G18740,
AT2G19320, AT2G19796, AT2G19802, AT2G20625, AT2G20780, AT2G21030, AT2G21130, AT2G21510, AT2G22942, AT2G24130, AT2G24360, AT2G26511, AT2G28720, AT2G28920, AT2G28940, AT2G30945, AT2G31945, AT2G31985, AT2G32020, AT2G32315, AT2G32320, AT2G32415, AT2G33630, AT2G33640, AT2G34250,
AT2G36200, AT2G39440, AT2G40955, AT2G40960, AT2G41312, AT2G41445, AT2G42990, AT2G44660, AT2G44710, AT2G45730, AT2G45840, AT2G46170, AT2G46290, AT2G46300, AT2G46850, AT2G46910, AT2G47010, AT2G47390, AT2G48030, AT3G01620, AT3G01630, AT3G01850, AT3G02468, AT3G03150, AT3G03160,
AT3G04860, AT3G05130, AT3G05460, AT3G05700, AT3G06520, AT3G06570, AT3G07470, AT3G07480, AT3G07510, AT3G07690, AT3G08020, AT3G08780, AT3G08790, AT3G08990, AT3G10510, AT3G11450, AT3G11770, AT3G12210, AT3G13740, AT3G13898, AT3G14160, AT3G14870, AT3G15250, AT3G15251, AT3G15420,
AT3G15430, AT3G15670, AT3G15909, AT3G15910, AT3G16175, AT3G17480, AT3G17680, AT3G18860, AT3G20170, AT3G20690, AT3G20710, AT3G20720, AT3G24640, AT3G26560, AT3G26561, AT3G26935, AT3G29305, AT3G29638, AT3G29800, AT3G32400, AT3G32896, AT3G43291, AT3G46720, AT3G47010, AT3G47020,
AT3G47040, AT3G47341, AT3G47680, AT3G48770, AT3G48820, AT3G48830, AT3G49270, AT3G51000, AT3G51250, AT3G51390, AT3G52220, AT3G52230, AT3G53400, AT3G53402, AT3G54440, AT3G56750, AT3G57010, AT3G57060, AT3G57062, AT3G57380, AT3G59490, AT3G59500, AT3G61260, AT3G61290, AT3G62140,
AT3G62940, AT3G63290, AT3G63340, AT3G63480, AT4G00170, AT4G00600, AT4G00700, AT4G01860, AT4G02005, AT4G02110, AT4G04580, AT4G05070, AT4G05071, AT4G05310, AT4G05475, AT4G07408, AT4G07825, AT4G08230, AT4G09432, AT4G09500, AT4G09630, AT4G09750, AT4G10360, AT4G11175, AT4G11845,
AT4G11910, AT4G13245, AT4G13400, AT4G13970, AT4G14310, AT4G14315, AT4G14900, AT4G15096, AT4G16380, AT4G16550, AT4G16560, AT4G17245, AT4G18335, AT4G18920, AT4G19010, AT4G19130, AT4G19140, AT4G19550, AT4G20362, AT4G22240, AT4G22265, AT4G22320, AT4G27350, AT4G28405, AT4G28440,
AT4G30620, AT4G31010, AT4G31330, AT4G36390, AT4G36980, AT4G38401, AT4G38950, AT4G39360, AT5G01300, AT5G01850, AT5G02570, AT5G02660, AT5G02860, AT5G03285, AT5G03495, AT5G04270, AT5G04920, AT5G08430, AT5G08570, AT5G08680, AT5G10070, AT5G10080, AT5G10950, AT5G11560, AT5G13760,
AT5G15430, AT5G15560, AT5G15948, AT5G15950, AT5G16090, AT5G16200, AT5G16990, AT5G17262, AT5G17660, AT5G17670, AT5G18340, AT5G18850, AT5G18910, AT5G18920, AT5G19860, AT5G21110, AT5G22608, AT5G22788, AT5G23380, AT5G23890, AT5G24155, AT5G24640, AT5G24940, AT5G24970, AT5G24980,
AT5G26970, AT5G27238, AT5G27470, AT5G27760, AT5G28160, AT5G28262, AT5G32597, AT5G33390, AT5G35460, AT5G37910, AT5G38210, AT5G38590, AT5G39520, AT5G40860, AT5G41100, AT5G42053, AT5G42610, AT5G45745, AT5G45790, AT5G46870, AT5G47420, AT5G47530, AT5G47550, AT5G47590, AT5G48610,
AT5G48650, AT5G49440, AT5G50140, AT5G50230, AT5G50880, AT5G52495, AT5G52500, AT5G52980, AT5G52990, AT5G53270, AT5G53570, AT5G54240, AT5G54970, AT5G55640, AT5G55670, AT5G56190, AT5G56990, AT5G57100, AT5G57815, AT5G59990, AT5G62400, AT5G63000, AT5G63700, AT5G64980, AT5G66053,
AT5G66120, AT5G66480, AT5G66520, AT5G66780, AT5G67460, ATCSA-1, ATG8E, ATG8G, ATGSTF13, ATK1, AtMT4b, ATRAD17, ATS3, ATSPO11-1, AXS1, BAM1, BLH7, BRU6, BRX, CAX7, CBF1, CDF2, CDKB2;2, CID6, ckl4,
CLH1, CLPC1, CMT2, CNGC19, CP12-1, CPK18, Cpn60beta3, CPUORF47, CRK13, CRK41, CRL, CRR3, CS26, CSD1, CSLA01, CW9, CYCB2;3, CYCD1;1, CYCT1;2, CYP71B4, CYP72A13, CYP72A15, CYP81D11, CYP81D8, D2HGDH,
DAR7, DDL, DHS1, DREB2B, DRM2, DRT112, DWF5, EDS1, EMB1025, EMB1135, EMB3012, EMB3126, EMB975, EML4, ENDO5, ERF11, ESE1, EXL4, EXLA2, F3H, FBS2, FBS3, FIP2, FRO3, ftsh7,
FYD, G18E, G6PD6, GAMMA CA3, GAPCP-2, GATA1, GATL3, GAUT4, GGR, GIP1, GLN1;5, GLYR1, GolS10, GPT, GSTU18, HAOX2, HCF136, HIS1-3, HIT3, HTB9, HY2, INT1, IQD5, IRX14, KINESIN-12B,
KMS2, LBD1, LBD4, LCR60, LEA4-5, LEA7, LEJ2, LIG6, LPAT5, LPLAT1, LPPepsilon1, MAX2, MBF1C, MBP1, MCA2, MEF20, MES8, MIR159a, MIR165a, MIR168b, MIR777, MIRO2, MKK10, MSH7, NAC023,
NAC046, NAC048, NAC069, NCED9, NDB3, NdhL, NHX3, NRAMP4, OHP, ORC1A, OSB1, OTLD1, PAP18, PARC6, PDC2, PDV1, PEN3, PEX11D, PGI1, PHB5, PI4K GAMMA 7, PIMT2, PIP, PIRL6, PLAT1,
PLDGAMMA2, PMAT1, PnsB5, PnsL2, POP1, PP2-B11, PQL3, PRA1.A3, PRIN2, PRMT4A, PRXCA, PSBQA, PYE, QQS, RABA1c, RAD23C, RALFL28, RAP2.6, RBCS2B, RGP2, RLP16, RLP26, RLP43, ROC1, RPAC43,
RPS15, SAG20, SAMDC, SAPX, SARA1A, SAT32, SCRL1, SDG11, SDR5, SFH12, SIEL, SK5, SKIP16, SLK1, SPS1, SR45, SRO2, SRS, SUVH9, SWI1, SYP43, SYP73, TAPX, TBL13, TBL22,
TBP1, TDP1, TET11, TET2, TIM17-1, TLP18.3, TRFL1, TRM6, TRX-M4, TT8, TXND9, UBP20, UBQ3, UCP3, UGP1, UGT73B1, UGT73B5, VDAC1, VHP2;2, VSR3, VTI1B, WAKL4, WIN2, WOX5, ZR3,
ZYP1a
